Pathway: Exopolysaccharide biosynthesis - Hyphococcus formosus
KEGG pathway hfo00543
Organism: Hyphococcus formosus (Prokaryotes > Bacteria > Alphaproteobacteria > Hyphococcus)
Genes are placed on KEGG's reference pathway by orthology. The organism may not use every step.
Only part of this genome's gene assignments is listed here.
Class: Metabolism > Glycan biosynthesis and metabolism

## Genes
cysE (ABFZ83_14720): serine O-acetyltransferase [K00640; EC 2.3.1.30]
